MapMan bin: Vesicle trafficking > exocytic trafficking > secretory vesicle trafficking > membrane trafficking factor (GFS9)
Species: Oryza sativa ssp. japonica
Database: MapMan bin assignment (PLAZA 5.0)
Identifier: 22.5.3.1
Parent bin: Vesicle trafficking > exocytic trafficking > secretory vesicle trafficking

Genes assigned to this bin (1):
- LOC4335414 (protein TRANSPARENT TESTA 9)
